Protein biosynthesis > translation initiation > Pre-Initiation Complex (PIC) module > eIF2 Met-tRNA binding factor activity > eIF2-regulatory factor (eIF5C)
Calamus simplicifolius, MapMan bin assignment (PLAZA 5.0)

Identifier: 17.4.1.2.4
Parent bin: Protein biosynthesis > translation initiation > Pre-Initiation Complex (PIC) module > eIF2 Met-tRNA binding factor activity

Genes assigned to this bin (3):
- CALSI_Maker00003753
- CALSI_Maker00021482
- CALSI_Maker00037915
